Protein biosynthesis > organelle machinery > mitochondrial ribosome > mitochondrial ribosome-associated proteins
Marchantia polymorpha, MapMan bin assignment (PLAZA 5.0)

Identifier: 17.7.1.3
Parent bin: Protein biosynthesis > organelle machinery > mitochondrial ribosome
Child terms with annotated genes: Protein biosynthesis > organelle machinery > mitochondrial ribosome > mitochondrial ribosome-associated proteins > ribosome biogenesis GTPase (SIN2) (1)

Protein biosynthesis > organelle machinery > mitochondrial ribosome > mitochondrial ribosome-associated proteins > ribosome biogenesis GTPase (SIN2) (1):
Mapoly0026s0141
